# External stimuli response > light > UV-A/blue light > cryptochrome-mediated photoperception > cryptochrome photoreceptor (CRY)

Organism: Pisum sativum
Source: MapMan bin assignment (PLAZA 5.0)

Genes assigned to this bin (4):
Psat2g072040, Psat6g105320, Psat6g115280, Psat5g025080

Identifier: 26.1.2.1.1
Parent bin: External stimuli response > light > UV-A/blue light > cryptochrome-mediated photoperception
